Path2Models BMID000000140479: Butanoate metabolism
Organism: Pyrobaculum calidifontis (strain JCM 11548 / VA1)
21 reactions and 51 genes.
The model assigns no subsystems; reactions are grouped by the KEGG pathway of their KEGG reaction, so a group may be only a fragment of its pathway. Arrows are two-way because the pipeline did not curate directions.

reaction | equation | compartment | EC | gene rule | PMID
Butanoyl-CoA:oxygen 2-oxidoreductase | H(+) + crotonoyl-CoA(4-) + FADH2 <=> H(+) + butanoyl-CoA + FAD | intracellular | 1.3.3.6, 1.3.8.1, 1.3.8.7, 1.3.99.-, 1.3.99.2, 1.3.99.3 | PCAL_RS04455 [Pcal_0838] or PCAL_RS01080 [Pcal_0199] or PCAL_RS06970 [Pcal_1313] | -
Butanoyl-CoA:(acceptor) 2,3-oxidoreductase | H(+) + NADH(2-) + crotonoyl-CoA(4-) <=> butanoyl-CoA + NAD(+) | intracellular | 1.3.1.44, 1.3.8.1, 1.3.99.2 | PCAL_RS04455 [Pcal_0838] or PCAL_RS01080 [Pcal_0199] or PCAL_RS06970 [Pcal_1313] | -
Butanoyl-CoA:acetate CoA-transferase | acetyl-CoA(4-) + butyrate <=> butanoyl-CoA + acetate | intracellular | 2.8.3.8 | - | -
R03544 | H(+) + NADH(2-) + butanal <=> butan-1-ol + NAD(+) | intracellular | 1.1.1.- | PCAL_RS09335 [Pcal_1766] | -
R03545 | H(+) + butanal + NADPH <=> butan-1-ol + NADP(+) | intracellular | 1.1.1.- | PCAL_RS09335 [Pcal_1766] | -
succinate-semialdehyde:NADP+ oxidoreductase (CoA-acylating) | H(+) + NADPH + succinyl-CoA(5-) <=> CoA + 4-oxobutanoate + NADP(+) | intracellular | 1.2.1.76 | PCAL_RS07375 [Pcal_1387] | -
R09281 | H(+) + 4-oxobutanoate + NADPH <=> NADP(+) + 4-hydroxybutyrate | intracellular | 1.1.1.-, 1.1.1.19, 1.1.1.n11, 1.2.1.- | PCAL_RS07395 [Pcal_1391] or MetaCyc_GIX2_1423_MONOMER | -
(S)-3-Hydroxybutanoyl-CoA:NADP+ oxidoreductase | H(+) + acetoacetyl-CoA(4-) + NADPH <=> (S)-3-hydroxybutanoyl-CoA(4-) + NADP(+) | intracellular | 1.1.1.157, 1.1.1.35 | PCAL_RS04470 [Pcal_0841] | -
(S)-3-Hydroxybutanoyl-CoA hydro-lyase | H2O + crotonoyl-CoA(4-) <=> (S)-3-hydroxybutanoyl-CoA(4-) | intracellular | 4.2.1.-, 4.2.1.116, 4.2.1.17, 4.2.1.55 | PCAL_RS04470 [Pcal_0841] or MetaCyc_GIX2_597_MONOMER | -
(S)-3-Hydroxybutanoyl-CoA:NAD+ oxidoreductase | H(+) + NADH(2-) + acetoacetyl-CoA(4-) <=> (S)-3-hydroxybutanoyl-CoA(4-) + NAD(+) | intracellular | 1.1.1.157, 1.1.1.211, 1.1.1.35 | PCAL_RS04470 [Pcal_0841] | -
4-aminobutanoate:2-oxoglutarate aminotransferase | 4-oxobutanoate + L-glutamate <=> 4-aminobutanoate + 2-oxoglutarate | intracellular | 2.6.1.19 | PCAL_RS02760 [Pcal_0510] or MetaCyc_GIX2_525_MONOMER | -
4-aminobutyrate transaminase (pyruvate dependent) | 4-oxobutanoate + L-alanine zwitterion <=> 4-aminobutanoate + pyruvate | intracellular | 2.6.1.-, 2.6.1.96 | PCAL_RS02760 [Pcal_0510] | -
pyruvate:ferredoxin 2-oxidoreductase (CoA-acetylating) | H(+) + CO(2) + reduced ferredoxin + acetyl-CoA(4-) <=> CoA + oxidized ferredoxin + pyruvate | intracellular | 1.2.7.-, 1.2.7.1 | PCAL_RS03570 [Pcal_0665] or PCAL_RS03575 [Pcal_0666] or PCAL_RS03580 [Pcal_0667] or porB [Pcal_0668] or PCAL_RS09340 [Pcal_1767] or PCAL_RS09345 [Pcal_1768] or PCAL_RS09350 [Pcal_1769] or porB [Pcal_1770] or PCAL_RS10875 [Pcal_2050] or PCAL_RS10880 [Pcal_2051] or PCAL_RS10885 [Pcal_2052] or lpdA [Pcal_1402] or PCAL_RS07455 [Pcal_1403] or PCAL_RS07460 [Pcal_1404] or PCAL_RS07465 [Pcal_1405] or MetaCyc_GIX2_684_MONOMER or MetaCyc_GIX2_1806_MONOMER or MetaCyc_GIX2_1807_MONOMER or MetaCyc_GIX2_685_MONOMER or MetaCyc_GIX2_686_MONOMER or MetaCyc_GIX2_687_MONOMER or MetaCyc_GIX2_2100_MONOMER or MetaCyc_GIX2_2101_MONOMER or MetaCyc_GIX2_2102_MONOMER | -
pyruvate:pyruvate acetaldehydetransferase (decarboxylating) | H(+) + 2 pyruvate <=> CO(2) + 2-acetyllactate | intracellular | 2.2.1.6, 4.1.3.18 | PCAL_RS02445 [Pcal_0451] or ilvB [Pcal_1753] or PCAL_RS09270 [Pcal_1754] or MetaCyc_GIX2_465_MONOMER or MetaCyc_GIX2_1792_MONOMER | -
Acetyl-CoA:formate C-acetyltransferase | CoA + pyruvate <=> acetyl-CoA(4-) + formate | intracellular | 1.97.1.4, 2.3.1.54 | PCAL_RS03570 [Pcal_0665] or PCAL_RS03575 [Pcal_0666] or PCAL_RS03580 [Pcal_0667] or porB [Pcal_0668] or lpdA [Pcal_1402] or PCAL_RS07455 [Pcal_1403] or PCAL_RS07460 [Pcal_1404] or PCAL_RS07465 [Pcal_1405] or PCAL_RS09340 [Pcal_1767] or PCAL_RS09345 [Pcal_1768] or PCAL_RS09350 [Pcal_1769] or porB [Pcal_1770] or PCAL_RS10875 [Pcal_2050] or PCAL_RS10880 [Pcal_2051] or PCAL_RS10885 [Pcal_2052] | -
Acetyl-CoA:acetyl-CoA C-acetyltransferase | CoA + acetoacetyl-CoA(4-) <=> 2 acetyl-CoA(4-) | intracellular | 2.3.1.16, 2.3.1.9 | PCAL_RS03480 [Pcal_0649] or PCAL_RS04170 [Pcal_0781] or PCAL_RS04450 [Pcal_0837] or PCAL_RS06945 [Pcal_1309] | -
acetyl-CoA:acetoacetyl-CoA C-acetyltransferase (thioester-hydrolysing, carboxymethyl-forming) | H(+) + CoA + (3S)-3-hydroxy-3-methylglutaryl-CoA(5-) <=> acetoacetyl-CoA(4-) + H2O + acetyl-CoA(4-) | intracellular | 2.3.3.10, 4.1.3.5 | PCAL_RS05745 [Pcal_1082] | -
Vinylacetyl-CoA delta3-delta2-isomerase | crotonoyl-CoA(4-) <=> vinylacetyl-CoA(4-) | intracellular | 5.3.3.3 | PCAL_RS07420 [Pcal_1396] or MetaCyc_GIX2_1428_MONOMER | -
4-hydroxybutanoyl-CoA hydro-lyase | H2O + vinylacetyl-CoA(4-) <=> 4-hydroxybutyryl-CoA(4-) | intracellular | 4.2.1.120 | PCAL_RS07420 [Pcal_1396] or MetaCyc_GIX2_1428_MONOMER | -
Succinate:ubiquinone oxidoreductase | succinate(2-) + Ubiquinone <=> Ubiquinol + fumarate(2-) | intracellular | 1.3.5.1 | PCAL_RS07380 [Pcal_1388] or PCAL_RS11280 [Pcal_2127] or PCAL_RS11285 [Pcal_2128] or PCAL_RS11290 [Pcal_2129] | -
(3R)-3-Hydroxybutanoyl-CoA hydro-lyase | H2O + crotonoyl-CoA(4-) <=> (R)-3-hydroxybutanoyl-CoA(4-) | intracellular | 1.1.1.36, 4.2.1.55 | MetaCyc_GIX2_1336_MONOMER | -

Genes: PCAL_RS03570, PCAL_RS03575, PCAL_RS03580, porB, PCAL_RS09340, PCAL_RS09345, PCAL_RS09350, PCAL_RS10875, PCAL_RS10880, PCAL_RS10885, lpdA, PCAL_RS07455, PCAL_RS07460, PCAL_RS07465, MetaCyc_GIX2_684_MONOMER, MetaCyc_GIX2_1806_MONOMER, MetaCyc_GIX2_1807_MONOMER, MetaCyc_GIX2_685_MONOMER, MetaCyc_GIX2_686_MONOMER, MetaCyc_GIX2_687_MONOMER, MetaCyc_GIX2_2100_MONOMER, MetaCyc_GIX2_2101_MONOMER, MetaCyc_GIX2_2102_MONOMER, PCAL_RS04455, PCAL_RS01080, PCAL_RS06970, PCAL_RS03480, PCAL_RS04170, PCAL_RS04450, PCAL_RS06945, PCAL_RS05745, PCAL_RS02760, MetaCyc_GIX2_525_MONOMER, PCAL_RS02445, ilvB, PCAL_RS09270, MetaCyc_GIX2_465_MONOMER, MetaCyc_GIX2_1792_MONOMER, PCAL_RS07420, MetaCyc_GIX2_1428_MONOMER, PCAL_RS09335, PCAL_RS07375, PCAL_RS07395, MetaCyc_GIX2_1423_MONOMER, PCAL_RS04470, MetaCyc_GIX2_597_MONOMER, PCAL_RS07380, PCAL_RS11280, PCAL_RS11285, PCAL_RS11290, MetaCyc_GIX2_1336_MONOMER